Organism: Chromatocurvus halotolerans. Proteins placed by automatic annotation (unreviewed entries).

Other members. Genes: EV688_11237 (A0A4R2KWR5)

Pathway: phosphatidylethanolamine biosynthesis (phospholipid metabolism) in Chromatocurvus halotolerans.
